EMBL GEMs Streptococcus caballi DSM 19004: Membrane Metabolism
Organism: Streptococcus caballi DSM 19004
9 reactions.
The model file names no subsystems; reactions are grouped by the subsystem or pathway that their identifiers have in BiGG, VMH, KEGG or MetaCyc, so a group may be only a fragment of its pathway.

reaction | equation | compartment | EC | gene rule | PMID
FASm220 | 3 H+ + (S)-Methylmalonyl-CoA + 2 NADPH + Arachidic acid → CO2 + CoA + H2O + 2 NADP+ + Methyl behenic acid | cytosol | - | - | -
FASm240 | 3 H+ + (S)-Methylmalonyl-CoA + 2 NADPH + Methyl behenic acid → CO2 + CoA + H2O + 2 NADP+ + Dimethyl lignoceric acid | cytosol | - | - | -
FASm260 | 3 H+ + (S)-Methylmalonyl-CoA + 2 NADPH + Dimethyl lignoceric acid → CO2 + CoA + H2O + 2 NADP+ + Tri-methyl hexacosanoate | cytosol | - | - | -
FASm280 | 3 H+ + (S)-Methylmalonyl-CoA + 2 NADPH + Tri-methyl hexacosanoate → CO2 + CoA + H2O + 2 NADP+ + Tetra-methyl octacosanoate | cytosol | - | - | -
PDIMAS | 2 H+ + 2 Tetra-methyl octacosanoate + Phthiocerol A → 2 H2O + Phthiocerol dimycocerosate A (Mtb) | cytosol | - | - | -
PREPTHS | 14 H+ + 2 Malonyl-CoA + 2 (S)-Methylmalonyl-CoA + 10 NADPH + Eicosanoyl-ACP (n-C20:0) → 2 CO2 + 4 CoA + 5 H2O + 10 NADP+ + Phthiocerol precursor bound ACP | cytosol | - | - | -
PREPHACPH | H2O + Phthiocerol precursor bound ACP → Acyl carrier protein + H+ + Phthiocerol precursor | cytosol | - | - | -
PHTHDLS | H+ + Phthiocerol precursor → CO2 + Phthiodolone | cytosol | - | - | -
PHTHS | S-Adenosyl-L-methionine + NADPH + Phthiodolone → S-Adenosyl-L-homocysteine + NADP+ + Phthiocerol A | cytosol | - | - | -